Carbohydrate metabolism > nucleotide sugar biosynthesis > UDP-N-acetylglucosamine biosynthesis > salvage biosynthesis
Micromonas commoda, MapMan bin assignment (PLAZA 5.0)

Identifier: 3.13.9.2
Parent bin: Carbohydrate metabolism > nucleotide sugar biosynthesis > UDP-N-acetylglucosamine biosynthesis
Child terms with annotated genes: Carbohydrate metabolism > nucleotide sugar biosynthesis > UDP-N-acetylglucosamine biosynthesis > salvage biosynthesis > N-acetylglucosamine kinase (1)

Carbohydrate metabolism > nucleotide sugar biosynthesis > UDP-N-acetylglucosamine biosynthesis > salvage biosynthesis > N-acetylglucosamine kinase (1):
- MCO07G054
